Pathway: Alanine, aspartate and glutamate metabolism - Thermobifida fusca
KEGG pathway tfu00250
Organism: Thermobifida fusca (Prokaryotes > Bacteria > Actinomycetota > Thermobifida)
Derived from the reference map by orthology, which does not show that the pathway is active here.
Class: Metabolism > Amino acid metabolism

GABA (gamma-Aminobutyrate) shunt (module M00027, partly present)
Step 1: L-Glutamate => 4-Aminobutanoate. Reaction R00261. No gene is listed for this step.
Step 2: 4-Aminobutanoate <=> Succinate semialdehyde. 4-Aminobutanoate + 2-Oxoglutarate <=> Succinate semialdehyde + L-Glutamate (R01648, EC 2.6.1.19). Catalysed by 4-aminobutyrate aminotransferase: Tfu_0686; 4-aminobutyrate aminotransferase / (S)-3-amino-2-methylpropionate transaminase / 5-aminovalerate transaminase: Tfu_0690.
Step 3: Succinate semialdehyde => Succinate. Succinate semialdehyde + NAD+ + H2O <=> Succinate + NADH + H+ (R00713, EC 1.2.1.16). Catalysed by succinate-semialdehyde dehydrogenase / glutarate-semialdehyde dehydrogenase: Tfu_2590, Tfu_2949. Alternatively: Succinate semialdehyde + NADP+ + H2O <=> Succinate + NADPH + H+ (R00714, EC 1.2.1.16, 1.2.1.79). Catalysed by succinate-semialdehyde dehydrogenase / glutarate-semialdehyde dehydrogenase: Tfu_2590, Tfu_2949.

Further reactions
  L-Glutamate <=> Ammonia + 2-Oxoglutarate. L-Glutamate + NAD+ + H2O <=> 2-Oxoglutarate + Ammonia + NADH + H+ (R00243, EC 1.4.1.2). Catalysed by glutamate dehydrogenase: Tfu_2481.
  L-Glutamate <=> Ammonia + 2-Oxoglutarate. L-Glutamate + NADP+ + H2O <=> 2-Oxoglutarate + Ammonia + NADPH + H+ (R00248, EC 1.4.1.13, 1.4.1.4). Catalysed by glutamate dehydrogenase (NADP+): Tfu_1371; glutamate synthase (NADPH) large chain: Tfu_1173; glutamate synthase (NADPH) small chain: Tfu_1174.
  L-Glutamine + 2-Oxoglutarate => L-Glutamate. 2 L-Glutamate + NADP+ <=> L-Glutamine + 2-Oxoglutarate + NADPH + H+ (R00114, EC 1.4.1.13). Catalysed by glutamate synthase (NADPH) large chain: Tfu_1173; glutamate synthase (NADPH) small chain: Tfu_1174.
  L-Glutamate => L-Glutamine. ATP + L-Glutamate + Ammonia <=> ADP + Orthophosphate + L-Glutamine (R00253, EC 6.3.1.2). Catalysed by glutamine synthetase: Tfu_0982, Tfu_0988.
  L-Glutamine => Ammonia + L-Glutamate. L-Glutamine + H2O <=> L-Glutamate + Ammonia (R00256, EC 3.5.1.2, 6.3.5.5). Catalysed by carbamoyl-phosphate synthase large subunit: Tfu_1057; carbamoyl-phosphate synthase small subunit: Tfu_1056; phosphoribosylformylglycinamidine synthase subunit PurQ / glutaminase: Tfu_0156.
  L-Glutamine => Carbamoyl phosphate. 2 ATP + L-Glutamine + HCO3- + H2O <=> 2 ADP + Orthophosphate + L-Glutamate + Carbamoyl phosphate (R00575, EC 6.3.5.5). Catalysed by carbamoyl-phosphate synthase large subunit: Tfu_1057; carbamoyl-phosphate synthase small subunit: Tfu_1056.
  L-Glutamine => D-Glucosamine 6-phosphate. L-Glutamine + D-Fructose 6-phosphate <=> L-Glutamate + D-Glucosamine 6-phosphate (R00768, EC 2.6.1.16). Catalysed by glutamine---fructose-6-phosphate transaminase (isomerizing): Tfu_2611.
  L-Glutamine => 5-Phosphoribosylamine. 5-Phosphoribosylamine + Diphosphate + L-Glutamate <=> L-Glutamine + 5-Phospho-alpha-D-ribose 1-diphosphate + H2O (R01072, EC 2.4.2.14). Catalysed by amidophosphoribosyltransferase: Tfu_2747.
  (S)-1-Pyrroline-5-carboxylate <=> L-Glutamate. (S)-1-Pyrroline-5-carboxylate + NAD+ + 2 H2O <=> L-Glutamate + NADH + H+ (R00707, EC 1.2.1.88). Catalysed by 1-pyrroline-5-carboxylate dehydrogenase: Tfu_0433.
  (S)-1-Pyrroline-5-carboxylate <=> L-Glutamate. (S)-1-Pyrroline-5-carboxylate + NADP+ + 2 H2O <=> L-Glutamate + NADPH + H+ (R00708, EC 1.2.1.88). Catalysed by 1-pyrroline-5-carboxylate dehydrogenase: Tfu_0433.
  Pyruvate => L-Alanine. L-Alanine + NAD+ + H2O <=> Pyruvate + Ammonia + NADH + H+ (R00396, EC 1.4.1.1). Catalysed by alanine dehydrogenase: Tfu_0961.
  L-Aspartate <=> Oxaloacetate. L-Aspartate + 2-Oxoglutarate <=> Oxaloacetate + L-Glutamate (R00355, EC 2.6.1.1). Catalysed by aspartate aminotransferase: Tfu_2253, Tfu_2661.
  L-Aspartate <=> L-Asparagine. ATP + L-Aspartate + L-Glutamine + H2O <=> AMP + Diphosphate + L-Asparagine + L-Glutamate (R00578, EC 6.3.5.4). Catalysed by asparagine synthase (glutamine-hydrolysing): Tfu_1145.
  L-Aspartate => N6-(1,2-Dicarboxyethyl)-AMP. GTP + IMP + L-Aspartate <=> GDP + Orthophosphate + N6-(1,2-Dicarboxyethyl)-AMP (R01135, EC 6.3.4.4). Catalysed by adenylosuccinate synthase: Tfu_3012.
  N6-(1,2-Dicarboxyethyl)-AMP => Fumarate. N6-(1,2-Dicarboxyethyl)-AMP <=> Fumarate + AMP (R01083, EC 4.3.2.2). Catalysed by adenylosuccinate lyase: Tfu_3014.
  L-Aspartate => N-Carbamoyl-L-aspartate. Carbamoyl phosphate + L-Aspartate <=> Orthophosphate + N-Carbamoyl-L-aspartate (R01397, EC 2.1.3.2). Catalysed by aspartate carbamoyltransferase catalytic subunit: Tfu_1054.
  L-Aspartate => N-(L-Arginino)succinate. ATP + L-Citrulline + L-Aspartate <=> AMP + Diphosphate + N-(L-Arginino)succinate (R01954, EC 6.3.4.5). Catalysed by argininosuccinate synthase: Tfu_2052.
  N-(L-Arginino)succinate => Fumarate. N-(L-Arginino)succinate <=> Fumarate + L-Arginine (R01086, EC 4.3.2.1). Catalysed by argininosuccinate lyase: Tfu_2051.

Compounds on the reference map, across all species
Ammonia; Pyruvate; L-Glutamate; 2-Oxoglutarate; Oxaloacetate; L-Alanine; Succinate; L-Aspartate; L-Glutamine; Fumarate; L-Asparagine; Citrate; Carbamoyl phosphate; Succinate semialdehyde; 4-Aminobutanoate; D-Glucosamine 6-phosphate; D-Aspartate; N-Carbamoyl-L-aspartate; 2-Oxoglutaramate; N-Acetyl-L-aspartate; 2-Oxosuccinamate; 5-Phosphoribosylamine; N-(L-Arginino)succinate; N6-(1,2-Dicarboxyethyl)-AMP; (S)-1-Pyrroline-5-carboxylate; N-Acetylaspartylglutamate; beta-Citryl-L-glutamate; N-Acetylaspartylglutamylglutamate

Related pathways
  Glycolysis / Gluconeogenesis; Citrate cycle (TCA cycle); Arginine biosynthesis; Purine metabolism; Pyrimidine metabolism; Glycine, serine and threonine metabolism; Monobactam biosynthesis; Lysine biosynthesis; Arginine and proline metabolism; Histidine metabolism; beta-Alanine metabolism; Cyanoamino acid metabolism; D-Amino acid metabolism; Glutathione metabolism; Amino sugar and nucleotide sugar metabolism; Pyruvate metabolism; Glyoxylate and dicarboxylate metabolism; Butanoate metabolism; C5-Branched dibasic acid metabolism; Nicotinate and nicotinamide metabolism; Pantothenate and CoA biosynthesis; Porphyrin metabolism; Nitrogen metabolism
